Ergothioneine biosynthesis in Streptomyces argyrophylli

Class: Amino-acid biosynthesis. Proteins placed by automatic annotation (unreviewed entries).

Member: glutamate--cysteine ligase (EC 6.3.2.2). Genes: egtA (HKX69_03440, A0A6M4PE88)
  L-cysteine + L-glutamate + ATP = gamma-L-glutamyl-L-cysteine + ADP + phosphate + H(+) [RHEA:13285]
Member: L-histidine N(alpha)-methyltransferase (EC 2.1.1.44). Genes: egtD (HKX69_03455, A0A6M4PDI7)
  L-histidine + 3 S-adenosyl-L-methionine = hercynine + 3 S-adenosyl-L-homocysteine + 3 H(+) [RHEA:38471]
Member: gamma-glutamyl hercynylcysteine S-oxide synthase (EC 1.14.99.50). Genes: egtB (HKX69_03445, A0A6M4PCF8)
  gamma-L-glutamyl-L-cysteine + hercynine + O2 = gamma-L-glutamyl-hercynylcysteine S-oxide + H2O [RHEA:42672]
Member: gamma-glutamyl hercynylcysteine S-oxide hydrolase (EC 3.5.1.118). Genes: egtC (HKX69_03450, A0A6M4PGE0)
  gamma-L-glutamyl-hercynylcysteine S-oxide + H2O = S-(hercyn-2-yl)-L-cysteine S-oxide + L-glutamate [RHEA:42684]
